Oxidative phosphorylation - Pseudoliparis swirei (Mariana hadal snailfish)
KEGG pathway pswi00190
Organism: Pseudoliparis swirei (Mariana hadal snailfish) (Eukaryotes > Animals > Fishes > other Teleostei)
Genes are placed on KEGG's reference pathway by orthology. The organism may not use every step.
Class: Metabolism > Energy metabolism

## Reactions
Succinate + Quinone => Fumarate + Hydroquinone. Quinone + Succinate <=> Hydroquinone + Fumarate (R02164, EC 1.3.5.1). Catalysed by succinate dehydrogenase (ubiquinone) flavoprotein subunit: sdha (130212828); succinate dehydrogenase (ubiquinone) iron-sulfur subunit: 130199713, sdhb (130208148); succinate dehydrogenase (ubiquinone) membrane anchor subunit: sdhdb (130210687).
Ubiquinone + NADH + H+ => Ubiquinol + NAD+. Ubiquinone + NADH + H+ + 4 H+ <=> Ubiquinol + NAD+ + 4 H+ (R11945, EC 7.1.1.2). Catalysed by NADH-ubiquinone oxidoreductase chain 1: ND1 (72130153); NADH-ubiquinone oxidoreductase chain 2: ND2 (72130134); NADH-ubiquinone oxidoreductase chain 3: ND3 (72130143); NADH-ubiquinone oxidoreductase chain 4: ND4 (72130128); NADH-ubiquinone oxidoreductase chain 4L: ND4L (72130144); NADH-ubiquinone oxidoreductase chain 5: ND5 (72130147); NADH-ubiquinone oxidoreductase chain 6: ND6 (72130130); NADH dehydrogenase (ubiquinone) Fe-S protein 1: ndufs1 (130204623); NADH dehydrogenase (ubiquinone) Fe-S protein 2: ndufs2 (130211873); NADH dehydrogenase (ubiquinone) Fe-S protein 3: ndufs3 (130193049); NADH dehydrogenase (ubiquinone) Fe-S protein 7: ndufs7 (130194360); NADH dehydrogenase (ubiquinone) Fe-S protein 8: ndufs8a (130190590); NADH dehydrogenase (ubiquinone) flavoprotein 1: ndufv1 (130193075), 130213249; NADH dehydrogenase (ubiquinone) flavoprotein 2: ndufv2 (130197785).
Ubiquinone + Succinate <=> Ubiquinol + Fumarate (R13223, EC 1.3.5.1). Catalysed by succinate dehydrogenase (ubiquinone) flavoprotein subunit: sdha; succinate dehydrogenase (ubiquinone) iron-sulfur subunit: 130199713, sdhb.

## Other genes on the map
uqcrfs1 (130192680): cytochrome b-c1 complex subunit Rieske, mitochondrial [K00411; EC 7.1.1.8]
CYTB (72130148): ubiquinol-cytochrome c reductase cytochrome b subunit [K00412]
cyc1 (130208843): ubiquinol-cytochrome c reductase cytochrome c1 subunit [K00413]
uqcrc1 (130208283): ubiquinol-cytochrome c reductase core subunit 1 [K00414]
uqcrh (130193699): cytochrome b-c1 complex subunit 6, mitochondrial isoform X1 [K00416]
uqcrb (130192578): ubiquinol-cytochrome c reductase subunit 7 [K00417]
uqcrq (130209411): ubiquinol-cytochrome c reductase subunit 8 [K00418]
uqcr10 (130205776): ubiquinol-cytochrome c reductase subunit 9 [K00419]
ppa2 (130190500): inorganic pyrophosphatase 2, mitochondrial isoform X1 [K01507; EC 3.6.1.1]
ppa1a (130203623): inorganic pyrophosphatase 2, mitochondrial [K01507; EC 3.6.1.1]
ppa1b (130207074): inorganic pyrophosphatase [K01507; EC 3.6.1.1]
130212544: potassium-transporting ATPase alpha chain 1 [K01542; EC 7.2.2.19]
130192268: potassium-transporting ATPase subunit beta-like [K01543; EC 7.2.2.19]
ATP8 (72130142): F-type H+-transporting ATPase subunit 8 [K02125]
ATP6 (72130124): F-type H+-transporting ATPase subunit a [K02126]
atp5pb (130199176): F-type H+-transporting ATPase subunit b [K02127]
atp5mc1 (130189234): F-type H+-transporting ATPase subunit c [K02128]
130192632: F-type H+-transporting ATPase subunit c [K02128]
atp5mc3a (130201881): F-type H+-transporting ATPase subunit c [K02128]
atp5mf (130189246): F-type H+-transporting ATPase subunit f [K02130]
atp5pf (130204498): F-type H+-transporting ATPase subunit 6 [K02131]
130196590: F-type H+-transporting ATPase subunit alpha [K02132]
atp5f1a (130205113): F-type H+-transporting ATPase subunit alpha [K02132]
atp5f1b (130204429): ATP synthase subunit beta, mitochondrial [K02133; EC 7.1.2.2]
atp5f1d (130193508): F-type H+-transporting ATPase subunit delta [K02134]
atp5f1e (130199759): F-type H+-transporting ATPase subunit epsilon [K02135]
atp5f1c (130200380): F-type H+-transporting ATPase subunit gamma [K02136]
atp5po (130209494): F-type H+-transporting ATPase subunit O [K02137]
atp5pd (130190056): F-type H+-transporting ATPase subunit d [K02138]
130191507: F-type H+-transporting ATPase subunit g [K02140]
atp5mg (130191688): F-type H+-transporting ATPase subunit g [K02140]
atp6v1h (130197796): V-type proton ATPase subunit H isoform X1 [K02144]
130189776: V-type proton ATPase catalytic subunit A-like [K02145; EC 7.1.2.2]
atp6v1ab (130206459): V-type proton ATPase catalytic subunit A [K02145; EC 7.1.2.2]
atp6v0d1 (130193034): V-type proton ATPase subunit d 1 [K02146]
130198408: V-type H+-transporting ATPase subunit d [K02146]
atp6v1b2a (130206948): V-type proton ATPase subunit B, kidney isoform [K02147]
130188014: V-type H+-transporting ATPase subunit C [K02148]
atp6v1c1b (130192826): V-type proton ATPase subunit C 1-B [K02148]
atp6v1c2 (130201734): LOW QUALITY PROTEIN: V-type proton ATPase subunit C 1-B [K02148]
atp6v1d (130202543): V-type proton ATPase subunit D [K02149]
atp6v1e1a (130194704): V-type proton ATPase subunit E 1a [K02150]
atp6v1e1b (130200641): V-type proton ATPase subunit E 1 [K02150]
atp6v1f (130200594): V-type proton ATPase subunit F [K02151]
atp6v1g1 (130204965): V-type proton ATPase subunit G 1 [K02152]
atp6v0e2 (130189925): V-type H+-transporting ATPase subunit e [K02153]
atp6v0e1 (130209847): V-type H+-transporting ATPase subunit e [K02153]
atp6v0a1a (130188239): V-type proton ATPase 116 kDa subunit a isoform X1 [K02154]
atp6v0a2b (130197415): V-type proton ATPase 116 kDa subunit a [K02154]
130203277: V-type proton ATPase 116 kDa subunit a 1-like isoform X1 [K02154]
atp6v0a2a (130205205): V-type proton ATPase 116 kDa subunit a 2 isoform X1 [K02154]
tcirg1b (130209397): T cell immune regulator 1, ATPase H+ transporting V0 subunit a3b [K02154]
atp6v0ca (130188439): ATPase H+ transporting V0 subunit ca [K02155]
atp6v0cb (130203428): ATPase H+ transporting V0 subunit cb [K02155]
COX1 (72130139): cytochrome c oxidase subunit I [K02256; EC 7.1.1.9]
cox10 (130203225): protoheme IX farnesyltransferase, mitochondrial isoform X1 [K02257; EC 2.5.1.141]
cox11 (130203487): cytochrome c oxidase assembly protein subunit 11 [K02258]
cox15 (130206832): cytochrome c oxidase assembly protein COX15 homolog isoform X1 [K02259; EC 1.17.99.9]
130204808: cytochrome c oxidase assembly protein subunit 17 [K02260]
COX2 (72130141): cytochrome c oxidase subunit 2 [K02261]
COX3 (72130125): cytochrome c oxidase subunit 3 [K02262]
cox4i1 (130192257): cytochrome c oxidase subunit 4 [K02263]
130195241: cytochrome c oxidase subunit 5A, mitochondrial-like [K02264]
130204956: cytochrome c oxidase subunit 5b [K02265]
130189715: cytochrome c oxidase subunit 7b [K02271]
130197329: cytochrome c oxidase subunit 7c [K02272]
atp6v0b (130191511): V-type proton ATPase 21 kDa proteolipid subunit [K03661]
atp6ap1b (130199415): V-type proton ATPase subunit S1b [K03662]
atp6ap1a (130199474): ATPase H+ transporting accessory protein 1a [K03662]
ndufs4 (130197283): NADH dehydrogenase (ubiquinone) Fe-S protein 4 [K03937]
ndufs5 (130194044): NADH dehydrogenase (ubiquinone) Fe-S protein 5 [K03938]
ndufs6 (130189388): NADH dehydrogenase (ubiquinone) Fe-S protein 6 [K03939]
ndufa1 (130209548): NADH dehydrogenase (ubiquinone) 1 alpha subcomplex subunit 1 [K03945]
ndufa3 (130191607): NADH dehydrogenase (ubiquinone) 1 alpha subcomplex subunit 3 [K03947]
coxfa4a (130188813): NADH dehydrogenase (ubiquinone) 1 alpha subcomplex subunit 4 [K03948]
ndufa4l2a (130199662): NADH dehydrogenase (ubiquinone) 1 alpha subcomplex subunit 4 [K03948]
coxfa4b (130203843): NADH dehydrogenase (ubiquinone) 1 alpha subcomplex subunit 4 [K03948]
ndufa5 (130200349): NADH dehydrogenase (ubiquinone) 1 alpha subcomplex subunit 5 [K03949]
ndufa6 (130188300): NADH dehydrogenase (ubiquinone) 1 alpha subcomplex subunit 6 [K03950]
ndufa7 (130191601): NADH dehydrogenase (ubiquinone) 1 alpha subcomplex subunit 7 [K03951]
ndufa8 (130205602): NADH dehydrogenase (ubiquinone) 1 alpha subcomplex subunit 8 [K03952]
ndufa9a (130195171): NADH dehydrogenase (ubiquinone) 1 alpha subcomplex subunit 9 [K03953]
ndufa10 (130207068): NADH dehydrogenase (ubiquinone) 1 alpha subcomplex subunit 10 [K03954]
130188315: NADH dehydrogenase (ubiquinone) 1 alpha/beta subcomplex 1, acyl-carrier protein [K03955]
ndufa11 (130194006): NADH dehydrogenase (ubiquinone) 1 alpha subcomplex subunit 11 [K03956]
130202274: NADH dehydrogenase (ubiquinone) 1 beta subcomplex subunit 1 [K03957]
ndufb2 (130200815): NADH dehydrogenase (ubiquinone) 1 beta subcomplex subunit 2 [K03958]
ndufb3 (130197771): NADH dehydrogenase (ubiquinone) 1 beta subcomplex subunit 3 [K03959]
ndufb4 (130206350): NADH dehydrogenase (ubiquinone) 1 beta subcomplex subunit 4 [K03960]
ndufb5 (130193852): NADH dehydrogenase (ubiquinone) 1 beta subcomplex subunit 5 [K03961]
ndufb6 (130189606): NADH dehydrogenase (ubiquinone) 1 beta subcomplex subunit 6 [K03962]
ndufb7 (130190155): NADH dehydrogenase (ubiquinone) 1 beta subcomplex subunit 7 [K03963]
ndufb8 (130203790): NADH dehydrogenase (ubiquinone) 1 beta subcomplex subunit 8 [K03964]
ndufb9 (130196643): NADH dehydrogenase (ubiquinone) 1 beta subcomplex subunit 9 [K03965]
ndufb10 (130189183): NADH dehydrogenase (ubiquinone) 1 beta subcomplex subunit 10 [K03966]
ndufc2 (130211031): NADH dehydrogenase (ubiquinone) 1 subunit C2 [K03968]
ndufb11 (130198960): NADH dehydrogenase (ubiquinone) 1 beta subcomplex subunit 11 [K11351]
ndufa12 (130200625): NADH dehydrogenase (ubiquinone) 1 alpha subcomplex subunit 12 [K11352]
ndufa13 (130197981): NADH dehydrogenase (ubiquinone) 1 alpha subcomplex subunit 13 [K11353]
lhpp (130203313): phospholysine phosphohistidine inorganic pyrophosphate phosphatase isoform X1 [K11725; EC 3.6.1.1, 3.1.3.-]

## Modules complete in this genome
NADH:ubiquinone oxidoreductase, mitochondria (M00142)
NADH dehydrogenase (ubiquinone) Fe-S protein/flavoprotein complex, mitochondria (M00143)
Cytochrome bc1 complex respiratory unit (M00151)
V-type ATPase, eukaryotes (M00160)
